Pathway: N-Glycan biosynthesis - Penicillium digitatum
KEGG pathway pdp00510
Organism: Penicillium digitatum (Eukaryotes > Fungi > Ascomycetes > Eurotiomycetes)
The steps and any description are KEGG's general ones. This genome's genes are matched to them by orthology.
Class: Metabolism > Glycan biosynthesis and metabolism

N-glycans or asparagine-linked glycans are major constituents of glycoproteins in eukaryotes. N-glycans are covalently attached to asparagine with the consensus sequence of Asn-X-Ser/Thr by an N-glycosidic bond, GlcNAc b1- Asn. Biosynthesis of N-glycans begins on the cytoplasmic face of the ER membrane with the transferase reaction of UDP-GlcNAc and the lipid-like precursor P-Dol (dolichol phosphate) to generate GlcNAc a1- PP-Dol. After sequential addition of monosaccharides by ALG glycosyltransferases, the N-glycan precursor is attached by the OST (oligosaccharyltransferase) complex to the polypeptide chain that is being synthesized and translocated through the ER membrane. The protein-bound N-glycan precursor is subsequently trimmed, extended, and modified in the ER and Golgi by a complex series of reactions catalyzed by membrane-bound glycosidases and glycosyltransferases. N-glycans thus synthesized are classified into three types: high-mannose type, complex type, and hybrid type. Defects in N-glycan biosynthesis lead to a variety of human diseases known as congenital disorders of glycosylation.

[N-glycan precursor biosynthesis (module M00055, complete in this genome)]
Step 1: Dolichyl phosphate => N-Acetyl-D-glucosaminyldiphosphodolichol. UDP-N-acetyl-alpha-D-glucosamine + Dolichyl phosphate <=> UMP + N-Acetyl-D-glucosaminyldiphosphodolichol (R05969, EC 2.7.8.15). Catalysed by UDP-N-acetylglucosamine--dolichyl-phosphate N-acetylglucosaminephosphotransferase: PDIP_10720.
Step 2: N-Acetyl-D-glucosaminyldiphosphodolichol => N,N'-Chitobiosyldiphosphodolichol. UDP-N-acetyl-D-glucosamine + N-Acetyl-D-glucosaminyldiphosphodolichol <=> UDP + N,N'-Chitobiosyldiphosphodolichol (R05970, EC 2.4.1.141). Catalysed by beta-1,4-N-acetylglucosaminyltransferase: PDIP_44060; beta-1,4-N-acetylglucosaminyltransferase: PDIP_68790.
Step 3: N,N'-Chitobiosyldiphosphodolichol => (GlcNAc)2 (Man)1 (PP-Dol)1. GDP-D-mannose + N,N'-Chitobiosyldiphosphodolichol <=> GDP + G00003 (R05972, EC 2.4.1.142). Catalysed by beta-1,4-mannosyltransferase: PDIP_46460.
Step 4: (GlcNAc)2 (Man)1 (PP-Dol)1 => (GlcNAc)2 (Man)2 (PP-Dol)1. GDP-D-mannose + G00003 <=> GDP + G00004 (R05973, EC 2.4.1.132). Catalysed by alpha-1,3/alpha-1,6-mannosyltransferase: PDIP_59020.
Step 5: (GlcNAc)2 (Man)2 (PP-Dol)1 => (GlcNAc)2 (Man)3 (PP-Dol)1. GDP-D-mannose + G00004 <=> GDP + G00005 (R06238, EC 2.4.1.257). Catalysed by alpha-1,3/alpha-1,6-mannosyltransferase: PDIP_59020.
Step 6: (GlcNAc)2 (Man)3 (PP-Dol)1 => (GlcNAc)2 (Man)4 (PP-Dol)1. G00005 + GDP-D-mannose <=> G10526 + GDP (R06127, EC 2.4.1.131). Catalysed by alpha-1,2-mannosyltransferase: PDIP_68980.
Step 7: (GlcNAc)2 (Man)4 (PP-Dol)1 => (GlcNAc)2 (Man)5 (PP-Dol)1. G10526 + GDP-D-mannose <=> G00006 + GDP (R06128, EC 2.4.1.131). Catalysed by alpha-1,2-mannosyltransferase: PDIP_68980.
Step 8: (GlcNAc)2 (Man)5 (PP-Dol)1 => (GlcNAc)2 (Man)6 (PP-Dol)1. Dolichyl phosphate D-mannose + G00006 <=> Dolichyl phosphate + G10595 (R06258, EC 2.4.1.258). Catalysed by alpha-1,3-mannosyltransferase: PDIP_59690.
Step 9: (GlcNAc)2 (Man)6 (PP-Dol)1 => (GlcNAc)2 (Man)7 (PP-Dol)1. Dolichyl phosphate D-mannose + G10595 <=> Dolichyl phosphate + G10596 (R06259, EC 2.4.1.259). Catalysed by alpha-1,2-mannosyltransferase: PDIP_67260.
Step 10: (GlcNAc)2 (Man)7 (PP-Dol)1 => (GlcNAc)2 (Man)8 (PP-Dol)1. Dolichyl phosphate D-mannose + G10596 <=> Dolichyl phosphate + G10597 (R06260, EC 2.4.1.260). Catalysed by alpha-1,6-mannosyltransferase: PDIP_44640.
Step 11: (GlcNAc)2 (Man)8 (PP-Dol)1 => (GlcNAc)2 (Man)9 (PP-Dol)1. Dolichyl phosphate D-mannose + G10597 <=> Dolichyl phosphate + G00007 (R06261, EC 2.4.1.261). Catalysed by alpha-1,2-mannosyltransferase: PDIP_67260.
Step 12: From the substrate of step 1: Dolichyl phosphate => Dolichyl beta-D-glucosyl phosphate. UDP-glucose + Dolichyl phosphate <=> UDP + Dolichyl beta-D-glucosyl phosphate (R01005, EC 2.4.1.117). Catalysed by dolichyl-phosphate beta-glucosyltransferase: PDIP_52110.
Step 13: Dolichyl beta-D-glucosyl phosphate + (GlcNAc)2 (Man)9 (PP-Dol)1 => (Glc)1 (GlcNAc)2 (Man)9 (PP-Dol)1. Dolichyl D-glucosyl phosphate + G00007 <=> Dolichyl phosphate + G10598 (R06262, EC 2.4.1.267). Catalysed by alpha-1,3-glucosyltransferase: PDIP_10100.
Step 14: (Glc)1 (GlcNAc)2 (Man)9 (PP-Dol)1 => (Glc)2 (GlcNAc)2 (Man)9 (PP-Dol)1. Dolichyl D-glucosyl phosphate + G10598 <=> Dolichyl phosphate + G10599 (R06263, EC 2.4.1.265). Catalysed by alpha-1,3-glucosyltransferase: PDIP_37960.
Step 15: (Glc)2 (GlcNAc)2 (Man)9 (PP-Dol)1 => (Glc)3 (GlcNAc)2 (Man)9 (PP-Dol)1. Dolichyl D-glucosyl phosphate + G10599 <=> Dolichyl phosphate + G00008 (R06264, EC 2.4.1.256). Catalysed by alpha-1,2-glucosyltransferase: PDIP_10550.

[N-glycan precursor trimming (module M00073, complete in this genome)]
Step 1: (Glc)3 (GlcNAc)2 (Man)9 (Asn)1 => (Glc)2 (GlcNAc)2 (Man)9 (Asn)1. H2O + G00009 <=> beta-D-Glucose + G00171 (R05979, EC 3.2.1.106). Catalysed by mannosyl-oligosaccharide glucosidase: PDIP_17330.
Step 2: (Glc)2 (GlcNAc)2 (Man)9 (Asn)1 => (Glc)1 (GlcNAc)2 (Man)9 (Asn)1. H2O + G00171 <=> D-Glucose + G00010 (R05980, EC 3.2.1.207). Catalysed by mannosyl-oligosaccharide alpha-1,3-glucosidase: PDIP_48820.
Step 3: (Glc)1 (GlcNAc)2 (Man)9 (Asn)1 => (GlcNAc)2 (Man)9 (Asn)1. H2O + G00010 <=> D-Glucose + G00011 (R05981, EC 3.2.1.207). Catalysed by mannosyl-oligosaccharide alpha-1,3-glucosidase: PDIP_48820.
Step 4: (GlcNAc)2 (Man)9 (Asn)1 => (GlcNAc)2 (Man)8 (Asn)1. H2O + G00011 <=> D-Mannose + G10694 (R06722, EC 3.2.1.209). Catalysed by endoplasmic reticulum Man9GlcNAc2 1,2-alpha-mannosidase: PDIP_68610.
Step 5: (GlcNAc)2 (Man)8 (Asn)1 => (GlcNAc)2 (Man)5 (Asn)1. G10694 + 3 H2O <=> G00012 + 3 D-Mannose (R12479, EC 3.2.1.113). Catalysed by mannosyl-oligosaccharide alpha-1,2-mannosidase: PDIP_25340, PDIP_43660, PDIP_66420, PDIP_72360.

[Further reactions]
  (Glc)3 (GlcNAc)2 (Man)9 (PP-Dol)1 + Protein asparagine => Dolichyl diphosphate + (Glc)3 (GlcNAc)2 (Man)9 (Asn)1. Protein asparagine + G00008 <=> Dolichyl diphosphate + G00009 (R05976, EC 2.4.99.18). Catalysed by dolichyl-diphosphooligosaccharide---protein glycosyltransferase subunit 4: PDIP_39690; dolichyl-diphosphooligosaccharide---protein glycosyltransferase: PDIP_61210; dolichyl-diphosphooligosaccharide---protein glycosyltransferase subunit 1 (ribophorin I): PDIP_87160; dolichyl-diphosphooligosaccharide---protein glycosyltransferase subunit 2 (ribophorin II): PDIP_73060; dolichyl-diphosphooligosaccharide---protein glycosyltransferase subunit DAD1/OST2: PDIP_21400; dolichyl-diphosphooligosaccharide---protein glycosyltransferase subunit 3/6: PDIP_56760; dolichyl-diphosphooligosaccharide---protein glycosyltransferase subunit DDOST/WBP1: PDIP_50200.
  GDP-mannose + Dolichyl phosphate => Dolichyl phosphate D-mannose. GDP-mannose + Dolichyl phosphate <=> GDP + Dolichyl phosphate D-mannose (R01009, EC 2.4.1.83). Catalysed by dolichol-phosphate mannosyltransferase: PDIP_29020; dolichol phosphate-mannose biosynthesis regulatory protein: PDIP_83560; dolichol-phosphate mannosyltransferase subunit 3: PDIP_15030.
  Polyprenol => Dolichol. Dolichol + NADP+ <=> Polyprenol + NADPH + H+ (R12299, EC 1.3.1.94). Catalysed by 3-oxo-5-alpha-steroid 4-dehydrogenase 3 / polyprenol reductase: PDIP_73410.
  ditrans,polycis-Polyprenal => Dolichal. Dolichal + NADP+ <=> ditrans,polycis-Polyprenal + NADPH + H+ (R13444, EC 1.3.1.94). Catalysed by 3-oxo-5-alpha-steroid 4-dehydrogenase 3 / polyprenol reductase: PDIP_73410.

[Interactions and regulation (reference wiring, genes placed by orthology)]
  PDIP_68610 [MAN1B] is linked to PDIP_25340 [MAN1A_C] group (PDIP_25340 [MAN1A_C], PDIP_43660 [MAN1A_C], PDIP_66420 [MAN1A_C], PDIP_72360 [MAN1A_C]) (relation type not given).

[Compounds on the reference map, across all species]
GDP-mannose; Dolichyl phosphate; Dolichol; Dolichyl diphosphate; Dolichyl beta-D-glucosyl phosphate; Protein asparagine; Dolichyl phosphate D-mannose; Polyprenol; ditrans,polycis-Polyprenal; Dolichal; N-Acetyl-D-glucosaminyldiphosphodolichol; N,N'-Chitobiosyldiphosphodolichol; (GlcNAc)2 (Man)1 (PP-Dol)1; (GlcNAc)2 (Man)2 (PP-Dol)1; (GlcNAc)2 (Man)3 (PP-Dol)1; (GlcNAc)2 (Man)5 (PP-Dol)1; (GlcNAc)2 (Man)9 (PP-Dol)1; (Glc)3 (GlcNAc)2 (Man)9 (PP-Dol)1; (Glc)3 (GlcNAc)2 (Man)9 (Asn)1; (Glc)1 (GlcNAc)2 (Man)9 (Asn)1; (GlcNAc)2 (Man)9 (Asn)1; (GlcNAc)2 (Man)5 (Asn)1; (GlcNAc)3 (Man)5 (Asn)1; (GlcNAc)3 (Man)3 (Asn)1; (GlcNAc)4 (Man)3 (Asn)1; Core fucose; (Gal)2 (GlcNAc)4 (LFuc)1 (Man)3 (Asn)1; DS 3; (GlcNAc)5 (Man)3 (Asn)1; (GlcNAc)5 (Man)3 (Asn)1; (GlcNAc)6 (Man)3 (Asn)1; (GlcNAc)7 (Man)3 (Asn)1; (Glc)2 (GlcNAc)2 (Man)9 (Asn)1; (GlcNAc)2 (Man)4 (PP-Dol)1; (GlcNAc)2 (Man)6 (PP-Dol)1; (GlcNAc)2 (Man)7 (PP-Dol)1; (GlcNAc)2 (Man)8 (PP-Dol)1; (Glc)1 (GlcNAc)2 (Man)9 (PP-Dol)1; (Glc)2 (GlcNAc)2 (Man)9 (PP-Dol)1; (GlcNAc)2 (Man)8 (Asn)1

[Modules complete in this genome]
  N-glycan precursor biosynthesis (M00055)
  N-glycosylation by oligosaccharyltransferase (M00072)
  N-glycan precursor trimming (M00073)

[Related pathways]
  Fructose and mannose metabolism; Other glycan degradation; Various types of N-glycan biosynthesis; Mannose type O-glycan biosynthesis; Amino sugar and nucleotide sugar metabolism; Glycosylphosphatidylinositol (GPI)-anchor biosynthesis; Terpenoid backbone biosynthesis
